# AA1063G00001 targets

Organism: Aethionema arabicum
Source: PlantRegMap
Method: promoter scan with the factor's binding motif, no further support

Genes with the motif in their promoter (428):
AA61G00690, AA185G00006, AA67G00025, AA123G00174, AA60G00040, AA131G00002, AA210G00001, AA32G01113, AA10G00056, AA32G00485, AA21G00189, AA74G00026, AA26G00604, AA205G00005, AA22G00079, AA6G00164, AA3G00227, AA904G00001, AA48G00034, AA53G00199, AA53G00207, AA44G00262, AA29G00095, AA90G00006, AA204G00002,
AA8G00334, AA78G00012, AA3G00039, AA55G00018, AA102G00183, AA10G00047, AA76G00013, AA87G00207, AA19G00486, AA136G00012, AA32G00449, AA23G00020, AA44G00709, AA143G00004, AA39G00283, AA20G00049, AA55G00067, AA660G00001, AA7G00016, AA20G00038, AA79G00014, AA29G00291, AA31G00575, AA68G00016, AA32G01148,
AA60G00282, AA29G00270, AA31G00565, AA39G00009, AA32G00326, AA54G00399, AA109G00015, AA46G00094, AA53G01084, AA40G00551, AA90G00001, AA246G00005, AA31G00246, AA6G00302, AA53G00284, AA23G00030, AA60G00202, AA93G00254, AA53G00463, AA16G00119, AA6G00303, AA18G00126, AA12G00172, AA21G00282, AA93G00141,
AA32G00002, AA53G00904, AA40G00390, AA65G00074, AA57G00516, AA44G00279, AA19G00081, AA4G00002, AA476G00002, AA82G00004, AA20G00065, AA45G00001, AA37G00051, AA53G01386, AA11G00112, AA17G00006, AA11G00069, AA44G00255, AA112G00011, AA46G00089, AA93G00290, AA69G00036, AA32G00559, AA347G00008, AA87G00252,
AA13G00145, AA3G00105, AA37G00016, AA32G00092, AA44G00674, AA61G00259, AA8G00056, AA65G00215, AA22G00055, AA96G00162, AA87G00220, AA32G00016, AA18G00032, AA52G00020, AA44G00235, AA10G00016, AA102G00288, AA19G00033, AA31G00666, AA29G00041, AA53G00906, AA32G01067, AA40G00033, AA90G00036, AA40G00042,
AA87G00197, AA44G00343, AA44G00030, AA20G00025, AA44G00589, AA39G00359, AA26G00239, AA33G00338, AA2G00032, AA134G00043, AA90G00014, AA19G00298, AA141G00010, AA279G00008, AA2G00082, AA53G00602, AA26G00644, AA38G00049, AA296G00005, AA39G00718, AA33G00011, AA44G00568, AA131G00010, AA44G00344, AA112G00001,
AA14G00103, AA562G00001, AA150G00007, AA53G00356, AA32G00935, AA746G00001, AA302G00004, AA54G00111, AA136G00005, AA18G00137, AA13G00083, AA29G00178, AA14G00047, AA251G00007, AA32G00017, AA57G00448, AA24G00001, AA8G00081, AA33G00244, AA19G00164, AA8G00154, AA31G00564, AA21G00351, AA43G00028, AA491G00001,
AA87G00029, AA65G00357, AA93G00266, AA11G00032, AA41G00049, AA83G00011, AA26G00772, AA27G00179, AA32G00892, AA40G00497, AA65G00070, AA70G00027, AA32G01236, AA190G00006, AA53G01280, AA245G00011, AA73G00010, AA17G00042, AA10G00493, AA37G00153, AA46G00149, AA32G00651, AA92G00005, AA10G00492, AA10G00387,
AA81G00018, AA32G01149, AA54G00195, AA80G00002, AA70G00026, AA40G00181, AA15G00099, AA39G00668, AA87G00186, AA16G00094, AA102G00169, AA32G00248, AA2019G00001, AA30G00319, AA186G00002, AA242G00005, AA2G00024, AA40G00238, AA75G00024, AA44G00174, AA90G00035, AA25G00048, AA53G00392, AA19G00153, AA10G00308,
AA7G00079, AA394G00014, AA82G00009, AA19G00354, AA40G00351, AA634G00003, AA13G00138, AA423G00001, AA16G00102, AA39G00559, AA446G00001, AA162G00002, AA49G00030, AA26G00685, AA44G00035, AA30G00272, AA121G00013, AA32G00114, AA10G00121, AA15G00112, AA90G00011, AA19G00289, AA30G00339, AA32G01230, AA54G00302,
AA43G00037, AA39G00094, AA8G00331, AA6G00085, AA44G00034, AA62G00052, AA549G00003, AA1G00098, AA43G00012, AA1077G00001, AA26G00535, AA8G00227, AA214G00005, AA22G00062, AA44G00280, AA61G00496, AA214G00004, AA53G00358, AA96G00171, AA31G00571, AA46G00166, AA40G00666, AA118G00004, AA118G00068, AA13G00031,
AA40G00552, AA18G00114, AA98G00008, AA476G00003, AA30G00338, AA21G00253, AA996G00002, AA32G00253, AA271G00007, AA56G00025, AA347G00005, AA33G00064, AA96G00102, AA65G00374, AA7G00032, AA12G00168, AA385G00001, AA16G00046, AA44G00066, AA7G00068, AA3G00183, AA42G00014, AA32G00613, AA54G00398, AA32G01221,
AA40G00211, AA32G01050, AA13G00149, AA21G00277, AA53G00216, AA49G00043, AA31G00765, AA5G00013, AA62G00063, AA21G00143, AA255G00002, AA8G00347, AA30G00220, AA31G00048, AA351G00003, AA447G00004, AA119G00014, AA5G00197, AA111G00007, AA31G00168, AA16G00131, AA48G00033, AA39G00336, AA30G00133, AA30G00143,
AA18G00050, AA43G00102, AA26G00669, AA39G00434, AA814G00003, AA16G00072, AA16G00098, AA267G00001, AA598G00002, AA13G00092, AA31G00570, AA24G00039, AA732G00002, AA53G00658, AA46G00032, AA87G00401, AA156G00006, AA191G00005, AA32G01238, AA44G00714, AA2G00196, AA8G00291, AA32G00922, AA28G00001, AA38G00075,
AA27G00036, AA136G00011, AA237G00004, AA40G00237, AA606G00004, AA44G00175, AA43G00095, AA53G01279, AA134G00009, AA254G00002, AA87G00165, AA44G00516, AA32G00175, AA44G00148, AA93G00274, AA53G00439, AA69G00031, AA21G00548, AA12G00047, AA26G00144, AA87G00240, AA30G00318, AA12G00075, AA2G00022, AA32G00252,
AA6G00282, AA30G00073, AA9G00087, AA87G00229, AA66G00019, AA53G01085, AA65G00285, AA57G00518, AA102G00212, AA21G00401, AA57G00352, AA26G00470, AA39G00487, AA5G00275, AA248G00002, AA888G00001, AA53G01250, AA3G00148, AA61G00633, AA128G00012, AA56G00084, AA213G00002, AA37G00021, AA34G00048, AA102G00230,
AA50G00024, AA90G00041, AA118G00030, AA23G00103, AA13G00093, AA11G00152, AA228G00007, AA102G00051, AA96G00136, AA19G00165, AA634G00004, AA40G00265, AA53G00813, AA31G00789, AA10G00386, AA50G00031, AA8G00046, AA6G00119, AA103G00011, AA53G01180, AA53G00726, AA39G00316, AA87G00028, AA53G00220, AA16G00097,
AA4G00332, AA8G00190, AA87G00349
